# Phototransduction - fly - Cotesia glomerata
KEGG pathway cglo04745
Organism: Cotesia glomerata (Eukaryotes > Animals > Insects > Hymenoptera)
Derived from the reference map by orthology, which does not show that the pathway is active here.
Only part of this genome's gene assignments is listed here.
Class: Organismal Systems > Sensory system

Phototransduction is the process that converts the signal of light (photons) into a change of membrane potential in photoreceptor cells. Drosophila visual signaling is initiated with the activation of rhodopsin by light. Rhodopsin is composed of a protein, opsin, covalently linked to a chromophore, 3-hydroxy-11-cis-retinal. Upon absorption of a light photon the chromophore is isomerized from the 11-cis to the all-trans configuration which induces a structural change that activates the opsin. This photoconversion activates heterotrimeric Gq protein via GTP-GDP exchange, releasing the G(alpha)q subunit. G(alpha)q activates PLC, generating InsP3 and DAG from PIP2. DAG may further release polyunsaturated fatty acids (PUFAs) via action of DAG lipase. This reaction leads to the opening of cation-selective channels (trp and trpl genes) and causes the depolarization of the photoreceptor cells. The transduction proteins rhodopsin, G(alpha)q, PLC, PKC, TRP, and TRPL are coordinated by a polymer of INAD scaffold proteins.

Interactions and regulation (reference wiring, genes placed by orthology)
- Trpgamma binds inaD.
- inaD binds 123273993 [CALM].
- 123273993 [CALM] binds 123268101 [MYO3].
- 123268101 [MYO3] binds 123262077 [ACTB_G1].
- Pkc53E binds inaD.
- Arr2 binds 123268101 [MYO3].
- CaMKII inhibits Arr2 by phosphorylation.
- Diacylglycerol activates Pkc53E.
- Pkc53E activates Trpgamma by phosphorylation.
- Arachidonate activates Trpgamma.
- Calcium cation activates Pkc53E.
- Calcium cation binds 123273993 [CALM].
- Arr2 changes state to Arr2.
- D-myo-Inositol 1,4,5-trisphosphate activates Itpr.
- Calcium cation acts indirectly on Trpgamma.

Genes
- Gprk1 (123265859): beta-adrenergic-receptor kinase [K00910; EC 2.7.11.15]
- 123273993: calmodulin [K02183]
- Pkc53E (123271007): classical protein kinase C alpha type [K02677; EC 2.7.11.13]
- CaMKII (123271836): calcium/calmodulin-dependent protein kinase type II alpha chain isoform X1 [K04515; EC 2.7.11.17]
- Ggamma30A (123269843): guanine nucleotide-binding protein G(I)/G(S)/G(O) subunit gamma-13 [K04547]
- Galphaq (123265780): guanine nucleotide-binding protein G(q) subunit alpha [K04634]
- Itpr (123259822): inositol 1,4,5-triphosphate receptor type 1 [K04958]
- Trpgamma (123266947): transient receptor potential-gamma protein isoform X1 [K04967]
- 123262077: actin, clone 403-like [K05692]
- 123268101: neither inactivation nor afterpotential protein C-like isoform X1 [K08834; EC 2.7.11.1]
- inaD (123261100): inactivation no afterpotential D protein [K13804]
- Arr2 (123275375): arrestin-2 [K13805]
